Phenylalanine, tyrosine and tryptophan biosynthesis - Marinicellulosiphila megalodicopiae
KEGG pathway mmeg00400
Organism: Marinicellulosiphila megalodicopiae (Prokaryotes > Bacteria > other Gammaproteobacteria > Marinicellulosiphila)
The steps and any description are KEGG's general ones. This genome's genes are matched to them by orthology.
Only part of this genome's gene assignments is listed here.
Class: Metabolism > Amino acid metabolism

## Reactions
- Chorismate => Anthranilate. Chorismate + Ammonia <=> Anthranilate + Pyruvate + H2O (R00985, EC 4.1.3.27). Catalysed by anthranilate synthase component II: TYM08_P2558.
- Chorismate => Anthranilate. Chorismate + L-Glutamine <=> Anthranilate + Pyruvate + L-Glutamate (R00986, EC 4.1.3.27). Catalysed by anthranilate synthase component II: TYM08_P2558.
- Phenylpyruvate <=> L-Phenylalanine. L-Phenylalanine + 2-Oxoglutarate <=> Phenylpyruvate + L-Glutamate (R00694, EC 2.6.1.9). Catalysed by histidinol-phosphate aminotransferase: TYM08_P2961.
- 3-(4-Hydroxyphenyl)pyruvate <=> L-Tyrosine. L-Tyrosine + 2-Oxoglutarate <=> 3-(4-Hydroxyphenyl)pyruvate + L-Glutamate (R00734, EC 2.6.1.9). Catalysed by histidinol-phosphate aminotransferase: TYM08_P2961.

## Modules complete in this genome
- Tryptophan biosynthesis, chorismate => tryptophan (M00023)
